One subsystem of EMBL GEMs Acinetobacter gerneri DSM 14967 CIP 107464, a genome-scale metabolic model of Acinetobacter gerneri DSM 14967 CIP 107464: 35 reactions and 27 genes.
The model file names no subsystems; reactions are grouped by the subsystem or pathway that their identifiers have in BiGG, VMH, KEGG or MetaCyc, so a group may be only a fragment of its pathway.

reaction | equation | compartment | EC | gene rule | PMID
Acetoacetate transport via proton symport | Acetoacetate [extracellular space] + H+ [extracellular space] <=> Acetoacetate [cytosol] + H+ [cytosol] | several | - | F960_RS11945 | -
Acetaldehyde reversible transport | Acetaldehyde [extracellular space] <=> Acetaldehyde [cytosol] | several | - | none (spontaneous) | -
Adenine transport in via proton symport | Adenine [extracellular space] + H+ [extracellular space] => Adenine [cytosol] + H+ [cytosol] | several | - | F960_RS00595 | -
2 oxoglutarate reversible transport via symport | 2-Oxoglutarate [extracellular space] + H+ [extracellular space] <=> 2-Oxoglutarate [cytosol] + H+ [cytosol] | several | - | F960_RS20490 or F960_RS13300 | -
L alanine reversible transport via proton symport | L-Alanine [extracellular space] + H+ [extracellular space] <=> L-Alanine [cytosol] + H+ [cytosol] | several | - | F960_RS10800 | -
Aspartate transport via proton symport (2 H) | L-Aspartate [extracellular space] + 2 H+ [extracellular space] => L-Aspartate [cytosol] + 2 H+ [cytosol] | several | - | F960_RS07565 | -
Butyrate transport via proton symport, reversible | Butyrate (n-C4:0) [extracellular space] + H+ [extracellular space] <=> Butyrate (n-C4:0) [cytosol] + H+ [cytosol] | several | - | F960_RS11945 | -
Benzoate transport (diffusion) | Benzoate [extracellular space] <=> Benzoate [cytosol] | several | - | none (spontaneous) | -
CO2 transporter via diffusion | CO2 [extracellular space] <=> CO2 [cytosol] | several | - | none (spontaneous) | -
D lactate transport via proton symport | H+ [extracellular space] + D-Lactate [extracellular space] <=> H+ [cytosol] + D-Lactate [cytosol] | several | - | WP_004863903.1 | -
Ethanolamine transport via diffusion  extracellular | Ethanolamine [extracellular space] <=> Ethanolamine [cytosol] | several | - | - | -
Fumarate transport via proton symport (2 H) | Fumarate [extracellular space] + 2 H+ [extracellular space] => Fumarate [cytosol] + 2 H+ [cytosol] | several | - | F960_RS07565 | -
Glycolate transport via proton symport, reversible | Glycolate [extracellular space] + H+ [extracellular space] <=> Glycolate [cytosol] + H+ [cytosol] | several | - | WP_004863903.1 | -
Glycine reversible transport via proton symport | Glycine [extracellular space] + H+ [extracellular space] <=> Glycine [cytosol] + H+ [cytosol] | several | - | F960_RS10800 | -
Guanine reversible transport via proton symport | Guanine [extracellular space] + H+ [extracellular space] => Guanine [cytosol] + H+ [cytosol] | several | - | F960_RS00595 | -
H2O transport via diffusion | H2O [extracellular space] <=> H2O [cytosol] | several | - | aqpZ (can also be spontaneous) | -
H2St | Hydrogen sulfide [extracellular space] <=> Hydrogen sulfide [cytosol] | several | - | none (spontaneous) | -
Potassium reversible transport  via proton symport | H+ [extracellular space] + Potassium [extracellular space] => H+ [cytosol] + Potassium [cytosol] | several | - | F960_RS05600 or WP_004871188.1 or (F960_RS05600 and F960_RS05605) | -
Lactose transport via proton symport | H+ [extracellular space] + Lactose [extracellular space] <=> H+ [cytosol] + Lactose [cytosol] | several | - | - | -
L lactate reversible transport via proton symport | H+ [extracellular space] + L-Lactate [extracellular space] <=> H+ [cytosol] + L-Lactate [cytosol] | several | - | F960_RS10260 or WP_004863903.1 | -
L lysine reversible transport via proton symport | H+ [extracellular space] + L-Lysine [extracellular space] => H+ [cytosol] + L-Lysine [cytosol] | several | - | F960_RS00605 | -
Malate transport via proton symport (2 H) | 2 H+ [extracellular space] + L-Malate [extracellular space] => 2 H+ [cytosol] + L-Malate [cytosol] | several | - | F960_RS07565 | -
Sodium proton antiporter  HNA is 11 | Sodium [cytosol] + H+ [extracellular space] => H+ [cytosol] + Sodium [extracellular space] | several | - | F960_RS18810 or F960_RS18815 or F960_RS18820 or F960_RS18825 or F960_RS18830 or F960_RS18805 | -
Ammonia reversible transport | Ammonium [extracellular space] <=> Ammonium [cytosol] | several | - | F960_RS00785 or F960_RS17510 (can also be spontaneous) | -
O2 transport  diffusion | O2 [extracellular space] <=> O2 [cytosol] | several | - | none (spontaneous) | -
Phosphate reversible transport via symport | H+ [extracellular space] + Phosphate [extracellular space] <=> H+ [cytosol] + Phosphate [cytosol] | several | - | F960_RS13515 | -
L proline reversible transport via proton symport | H+ [extracellular space] + L-Proline [extracellular space] <=> H+ [cytosol] + L-Proline [cytosol] | several | - | proP | -
Na+/Proline-L symporter | Sodium [extracellular space] + L-Proline [extracellular space] => Sodium [cytosol] + L-Proline [cytosol] | several | - | putP | -
Pyruvate transport in via proton symport | H+ [extracellular space] + Pyruvate [extracellular space] <=> H+ [cytosol] + Pyruvate [cytosol] | several | - | F960_RS10260 | -
L-serine via sodium symport | Sodium [extracellular space] + L-Serine [extracellular space] => Sodium [cytosol] + L-Serine [cytosol] | several | - | sstT | -
Spermidine transport out via proton antiport | Spermidine [cytosol] + H+ [extracellular space] => H+ [cytosol] + Spermidine [extracellular space] | several | - | tet(39) | -
Succinate transport via proton symport (2 H) | 2 H+ [extracellular space] + Succinate [extracellular space] => 2 H+ [cytosol] + Succinate [cytosol] | several | - | F960_RS07565 | -
Succinate transport via proton symport | H+ [extracellular space] + Succinate [extracellular space] <=> H+ [cytosol] + Succinate [cytosol] | several | - | F960_RS20490 | -
L-threonine  via sodium symport | Sodium [extracellular space] + L-Threonine [extracellular space] => Sodium [cytosol] + L-Threonine [cytosol] | several | - | sstT | -
Urea transport via facilitate diffusion | Urea [extracellular space] <=> Urea [cytosol] | several | - | F960_RS18370 | -

Genes: F960_RS11945, F960_RS00595, F960_RS20490, F960_RS13300, F960_RS10800, F960_RS07565, WP_004863903.1, aqpZ, F960_RS05600, WP_004871188.1, F960_RS05605, F960_RS10260, F960_RS00605, F960_RS18810, F960_RS18815, F960_RS18820, F960_RS18825, F960_RS18830, F960_RS18805, F960_RS00785, F960_RS17510, F960_RS13515, proP, putP, sstT, tet(39), F960_RS18370

Subsystem: Transport, extracellular